RNA processing > RNA 3'-end processing > mRNA polyadenylation > Cleavage and Polyadenylation Specificity Factor (CPSF) complex > component CPSF100/Ydh1
Zea mays, MapMan bin assignment (PLAZA 5.0)

Identifier: 16.3.1.2.2
Parent bin: RNA processing > RNA 3'-end processing > mRNA polyadenylation > Cleavage and Polyadenylation Specificity Factor (CPSF) complex

Genes assigned to this bin (1):
- IDP798 (Cleavage and polyadenylation specificity factor subunit 2)
